L-threonine degradation via oxydo-reductase pathway in Actinopolyspora alba

Class: Amino-acid degradation. Proteins placed by automatic annotation (unreviewed entries).

Sub-pathway: glycine from L-threonine
Step 1 of 2: L-threonine 3-dehydrogenase (EC 1.1.1.103). Genes: tdh (SAMN04487819_102376, A0A1I1UR10)
  L-threonine + NAD(+) = (2S)-2-amino-3-oxobutanoate + NADH + H(+) [RHEA:13161]
Step 2 of 2: glycine C-acetyltransferase (EC 2.3.1.29). Genes: kbl (SAMN04487819_102377, A0A1I1UR77)
  glycine + acetyl-CoA = (2S)-2-amino-3-oxobutanoate + CoA [RHEA:20736]
